Nucleotide salvage pathway in Staphylococcus succinus subsp succinus DSM 14617
Subsystem of AGORA2 Staphylococcus succinus subsp succinus DSM 14617, a genome-scale metabolic model of Staphylococcus succinus subsp succinus DSM 14617, version 2.01. It holds 4 reactions and 4 genes.

1. Adenine Phosphoribosyltransferase (ADPT), EC 2.4.2.7, 2.4.2.8
   Adenine + 5-Phospho-alpha-D-ribose 1-diphosphate -> AMP + Diphosphate  (cytosol)
   Genes: AA913_RS05315
   Rhea 16612; KEGG R00190; MetaNetX MNXR95482

2. Guanine Phosphoribosyltransferase (GUAPRT), EC 2.4.2.22, 2.4.2.7, 2.4.2.8
   Guanine + 5-Phospho-alpha-D-ribose 1-diphosphate -> GMP + Diphosphate  (cytosol)
   Genes: AA913_RS12305
   Rhea 25427; KEGG R01229; MetaNetX MNXR100409

3. Hypoxanthine Phosphoribosyltransferase (Hypoxanthine) (HXPRT), EC 2.4.2.8
   Hypoxanthine + 5-Phospho-alpha-D-ribose 1-diphosphate -> IMP + Diphosphate  (cytosol)
   Genes: AA913_RS12305
   Rhea 17976; KEGG R01132; MetaNetX MNXR100752

4. uracil phosphoribosyltransferase (UPPRT), EC 2.4.2.9
   5-Phospho-alpha-D-ribose 1-diphosphate + uracil -> Diphosphate + UMP  (cytosol)
   Genes: (AA913_RS02895 or AA913_RS11450) and AA913_RS02895
   KEGG R00966; MetaNetX MNXR105142

Genes: AA913_RS05315, AA913_RS12305, AA913_RS02895, AA913_RS11450